Riboflavin/FAD biosynthesis in Psychrobacter arcticus 273-4

Genome GCF_000012305.1 (Gammaproteobacteria); 7 of 12 orthologous groups present.

- ribA, GTP cyclohydrolase II (COG0807; EC 3.5.4.25): PSYC_RS00480 (WP_011279406.1, 370 aa), PSYC_RS01135 (WP_011279531.1, 230 aa)
  GTP + 4 H2O = 2,5-diamino-6-hydroxy-4-(5-phosphoribosylamino)-pyrimidine + formate + 2 phosphate + 3 H(+)
- RibD1, Diaminohydroxyphosphoribosylaminopyrimidine deaminase (COG0117; EC 3.5.4.26): PSYC_RS11140 (WP_011281394.1, 351 aa)
  2,5-diamino-6-hydroxy-4-(5-phosphoribosylamino)-pyrimidine + H2O + H(+) = 5-amino-6-(5-phospho-D-ribosylamino)uracil + NH4(+)
- RibD2, 5-amino-6-(5-phosphoribosylamino)uracil reductase (COG1985; EC 1.1.1.193): PSYC_RS11140 (WP_011281394.1, 351 aa)
  5-amino-6-(5-phospho-D-ribitylamino)uracil + NADP(+) = 5-amino-6-(5-phospho-D-ribosylamino)uracil + NADPH + H(+)
- RibB, 3,4-dihydroxy-2-butanone 4-phosphate synthase (COG0108; EC 4.1.99.12): PSYC_RS00480 (WP_011279406.1, 370 aa)
  D-ribulose 5-phosphate = (2S)-2-hydroxy-3-oxobutyl phosphate + formate + H(+)
- RibE, 6,7-dimethyl-8-ribityllumazine synthase (COG0054; EC 2.5.1.78): PSYC_RS10725 (WP_011281323.1, 173 aa)
  (2S)-2-hydroxy-3-oxobutyl phosphate + 5-amino-6-(D-ribitylamino)uracil = 6,7-dimethyl-8-(1-D-ribityl)lumazine + phosphate + 2 H2O + H(+)
- RibC, Riboflavin synthase (COG0307; EC 2.5.1.9): PSYC_RS11135 (WP_011281393.1, 223 aa)
  2 6,7-dimethyl-8-(1-D-ribityl)lumazine + H(+) = 5-amino-6-(D-ribitylamino)uracil + riboflavin
- RibF1, FAD synthase (COG0196; EC 2.7.7.2): PSYC_RS09120 (WP_049750954.1, 338 aa)
  FMN + ATP + H(+) = FAD + diphosphate
Not found in this genome: gch3 (COG2429), ArfB (COG1402), RibCA (COG1731), RifK (COG1339), RibL (COG0615)
